One subsystem of EMBL GEMs Magnetofaba australis IT 1, a genome-scale metabolic model of Magnetofaba australis IT 1: 3 reactions and 3 genes.
The model file names no subsystems; reactions are grouped by the subsystem or pathway that their identifiers have in BiGG, VMH, KEGG or MetaCyc, so a group may be only a fragment of its pathway.

reaction | equation | compartment | EC | gene rule | PMID
Methylglyoxal synthase | Dihydroxyacetone phosphate => Methylglyoxal + Phosphate | cytosol | 4.2.3.3 | none (spontaneous) | -
Lactoylglutathione lyase | Reduced glutathione + Methylglyoxal => (R)-S-Lactoylglutathione | cytosol | 4.4.1.5 | WP_085442094.1 | -
Hydroxyacylglutathione hydrolase | H2O + (R)-S-Lactoylglutathione => Reduced glutathione + H+ + D-Lactate | cytosol | 3.1.2.6 | WP_085441652.1 or WP_085442013.1 | -

Genes: WP_085441652.1, WP_085442013.1, WP_085442094.1

Subsystem: Methylglyoxal Metabolism